Coenzyme metabolism > tetrahydrofolate metabolism > tetrahydrofolate (THF) interconversions > 10-formyl-THF synthetase
Ceratophyllum demersum, MapMan bin assignment (PLAZA 5.0)

Identifier: 7.5.7.1
Parent bin: Coenzyme metabolism > tetrahydrofolate metabolism > tetrahydrofolate (THF) interconversions

Genes assigned to this bin (3):
- CDE05G0953
- CDE05G1726
- CDE05G1958
